One subsystem of EMBL GEMs Legionella geestiana ATCC 49504, a genome-scale metabolic model of Legionella geestiana ATCC 49504: 5 reactions and 1 gene.
The model file names no subsystems; reactions are grouped by the subsystem or pathway that their identifiers have in BiGG, VMH, KEGG or MetaCyc, so a group may be only a fragment of its pathway.

1. Fatty acid  CoA ligase  hexadecanoate, EC 6.2.1.3
   ATP + CoA + Hexadecanoate (n-C16:0) -> AMP + Palmitoyl-CoA (n-C16:0CoA) + Diphosphate  (cytosol)
   Genes: WP_028386136.1

2. Fatty acid  CoA ligase  hexadecenoate
   ATP + CoA + Hexadecenoate (n-C16:1) -> AMP + Hexadecenoyl-CoA (n-C16:1CoA) + Diphosphate  (cytosol)
   Genes: WP_028386136.1

3. Fatty acid  CoA ligase  octadecanoate, EC 6.2.1.3
   ATP + CoA + Octadecanoate (n-C18:0) -> AMP + Diphosphate + Stearoyl-CoA (n-C18:0CoA)  (cytosol)
   Genes: WP_028386136.1

4. Fatty acid  CoA ligase  octadecenoate
   ATP + CoA + Octadecenoate (n-C18:1) -> AMP + Octadecenoyl-CoA (n-C18:1CoA) + Diphosphate  (cytosol)
   Genes: WP_028386136.1

5. Fatty-acid--CoA ligase (octanoate), EC 6.2.1.3
   ATP + CoA + Octanoate (n-C8:0) -> AMP + Octanoyl-CoA (n-C8:0CoA) + Diphosphate  (cytosol)
   Genes: WP_028386136.1

Subsystem: Fatty acid activation